Riboflavin biosynthesis in Golovinomyces cichoracearum

Class: Cofactor biosynthesis. Proteins placed by automatic annotation (unreviewed entries).

Sub-pathway: 2-hydroxy-3-oxobutyl phosphate from D-ribulose 5-phosphate
Step 1 of 1: 3,4-dihydroxy-2-butanone-4-phosphate synthase (EC 4.1.99.12). Genes: GcM3_140012 (A0A420I0N4)
  D-ribulose 5-phosphate = (2S)-2-hydroxy-3-oxobutyl phosphate + formate + H(+) [RHEA:18457]

Sub-pathway: riboflavin from 2-hydroxy-3-oxobutyl phosphate and 5-amino-6-(D-ribitylamino)uracil
Step 1 of 2: 6,7-dimethyl-8-ribityllumazine synthase (EC 2.5.1.78). Genes: GcM3_008012 (A0A420JAF5)
  (2S)-2-hydroxy-3-oxobutyl phosphate + 5-amino-6-(D-ribitylamino)uracil = 6,7-dimethyl-8-(1-D-ribityl)lumazine + phosphate + 2 H2O + H(+) [RHEA:26152]
